EMBL GEMs Cupriavidus basilensis 4G11: Valine, leucine, and isoleucine metabolism
Organism: Cupriavidus basilensis 4G11
21 reactions and 30 genes.
The model file names no subsystems; reactions are grouped by the subsystem or pathway that their identifiers have in BiGG, VMH, KEGG or MetaCyc, so a group may be only a fragment of its pathway.

1. 3-hydroxyisobutyryl-CoA hydrolase, EC 3.1.2.4
   H2O + (S)-3-Hydroxyisobutyryl-CoA -> CoA + H+ + 3-Hydroxy-2-methylpropanoate  (cytosol)
   Genes: WP_043348874.1 or WP_043354892.1

2. 3-hydroxyisobutyrate dehydrogenase, EC 1.1.1.35
   NAD+ + 3-Hydroxy-2-methylpropanoate -> H+ + NADH + (S)-Methylmalonate semialdehyde  (cytosol)
   Genes: WP_043354939.1

3. Acetolactate synthase, EC 2.2.1.6
   H+ + 2 Pyruvate -> (S)-2-Acetolactate + CO2  (cytosol)
   Genes: WP_043354306.1 or (ilvN and WP_043344716.1)

4. Ketol-acid reductoisomerase (2,3-dihydroxy-3-methylbutanoate), EC 1.1.1.86
   (R)-2,3-Dihydroxy-3-methylbutanoate + NADP+ <-> (S)-2-Acetolactate + H+ + NADPH  (cytosol)
   Genes: ilvC

5. Acyl CoA dehydrogenase  isobutyryl CoA, EC 1.3.99.2
   O2 + 2 Isobutyryl-CoA -> 2 H2O + 2 2-Methylprop-2-enoyl-CoA  (cytosol)
   Genes: WP_043352825.1 or WP_082055135.1

6. Dihydroxy-acid dehydratase (2,3-dihydroxy-3-methylbutanoate), EC 4.2.1.9
   (R)-2,3-Dihydroxy-3-methylbutanoate -> 3-Methyl-2-oxobutanoate + H2O  (cytosol)
   Genes: WP_043348892.1 or WP_043350076.1 or WP_043356250.1 or WP_082054951.1

7. 2-isopropylmalate synthase, EC 2.3.3.13
   3-Methyl-2-oxobutanoate + Acetyl-CoA + H2O -> 3-Carboxy-3-hydroxy-4-methylpentanoate + CoA + H+  (cytosol)
   Genes: WP_043344724.1 or WP_043357532.1

8. 2-isopropylmalate hydratase, EC 4.2.1.33
   2-Isopropylmaleate + H2O <-> 3-Carboxy-3-hydroxy-4-methylpentanoate  (cytosol)
   Genes: WP_043343215.1 or WP_043352702.1 or (WP_043343215.1 and WP_043351188.1) or (WP_043348009.1 and WP_043353682.1) or (WP_043351188.1 and WP_043353237.1) or (WP_043352702.1 and WP_043352703.1)

9. Valine dehydrogenase, EC 1.4.1.23, 1.4.1.9
   H2O + NAD+ + L-Valine <-> 3-Methyl-2-oxobutanoate + H+ + NADH + Ammonium  (cytosol)
   Genes: WP_043346313.1

10. Valine transaminase, EC 2.6.1.6
   2-Oxoglutarate + L-Valine <-> 3-Methyl-2-oxobutanoate + L-Glutamate  (cytosol)
   Genes: WP_043354210.1

11. Isoleucine transaminase, EC 2.6.1.42
   2-Oxoglutarate + L-Isoleucine <-> (S)-3-Methyl-2-oxopentanoate + L-Glutamate  (cytosol)
   Genes: WP_043354210.1

12. Leucine transaminase, EC 2.6.1.67
   2-Oxoglutarate + L-Leucine <-> 4-Methyl-2-oxopentanoate + L-Glutamate  (cytosol)
   Genes: WP_043354210.1

13. Leucine transaminase (irreversible), EC 2.6.1.67
   4-Methyl-2-oxopentanoate + L-Glutamate -> 2-Oxoglutarate + L-Leucine  (cytosol)
   Genes: WP_043356309.1

14. L leucine dehydrogenase, EC 1.4.1.9
   H2O + L-Leucine + NAD+ <-> 4-Methyl-2-oxopentanoate + H+ + NADH + Ammonium  (cytosol)
   Genes: WP_043346313.1

15. 3-isopropylmalate dehydrogenase, EC 1.1.1.85
   3-Carboxy-2-hydroxy-4-methylpentanoate + NAD+ -> 3-Carboxy-4-methyl-2-oxopentanoate + H+ + NADH  (cytosol)
   Genes: WP_043348003.1

16. 2-Oxo-4-methyl-3-carboxypentanoate decarboxylation, EC 1.1.1.85
   3-Carboxy-4-methyl-2-oxopentanoate + H+ -> 4-Methyl-2-oxopentanoate + CO2  (cytosol)
   Genes: none (spontaneous)

17. 3-isopropylmalate dehydratase, EC 4.2.1.33
   3-Carboxy-2-hydroxy-4-methylpentanoate <-> 2-Isopropylmaleate + H2O  (cytosol)
   Genes: WP_043343215.1 or WP_043352702.1 or (WP_043343215.1 and WP_043351188.1) or (WP_043348009.1 and WP_043353682.1) or (WP_043351188.1 and WP_043353237.1) or (WP_043352702.1 and WP_043352703.1)

18. L-threonine deaminase, EC 4.3.1.19
   L-Threonine -> 2-Oxobutanoate + Ammonium  (cytosol)
   Genes: WP_043343532.1 or WP_043344784.1 or WP_043346642.1 or WP_043356423.1

19. 2-aceto-2-hydroxybutanoate synthase, EC 2.2.1.6
   2-Oxobutanoate + H+ + Pyruvate -> (S)-2-Aceto-2-hydroxybutanoate + CO2  (cytosol)
   Genes: ilvN and WP_043344716.1

20. Ketol-acid reductoisomerase (2-Acetolactate), EC 1.1.1.86
   (S)-2-Aceto-2-hydroxybutanoate + H+ + NADPH <-> (R)-2,3-Dihydroxy-3-methylpentanoate + NADP+  (cytosol)
   Genes: ilvC

21. Dihydroxy-acid dehydratase (2,3-dihydroxy-3-methylpentanoate), EC 4.2.1.9
   (R)-2,3-Dihydroxy-3-methylpentanoate -> (S)-3-Methyl-2-oxopentanoate + H2O  (cytosol)
   Genes: WP_043348892.1 or WP_043350076.1 or WP_043356250.1 or WP_082054951.1